Or6c2
Organism: Rattus norvegicus (translated from human by orthology)
Evidence: text mining, prediction, high-throughput screens or automatic expansion of pathway diagrams; not curated as such by hand
Identifier: A0A8I6AIS6

Text-mined or predicted regulation:
1. Transcription factors without a cited paper, each regulates transcription of Or6c2: A0A8I5ZMQ8, Hnf4a [PAZAR, DoRothEA confidence D]